Organism: Pan troglodytes

Receptors in cell-cell communication lists:
- BOC: listed by ConnectomeDB2025; inferred from the human pair; PMID 20519495
- CDON: listed by ConnectomeDB2025; inferred from the human pair; PMID 20519495
- GAS1: listed by ConnectomeDB2025; inferred from the human pair; PMID 33028094
- HHIP: listed by ConnectomeDB2025; inferred from the human pair; PMID 10050855
- PTCH1: listed by ConnectomeDB2025; inferred from the human pair; PMID 10050855, 9811851
- PTCH2: listed by ConnectomeDB2025; inferred from the human pair; PMID 9811851

Ligand: DHH